Protein biosynthesis > mRNA quality control > Exon Junction complex (EJC) > core components > helicase component eIF4A3
Secale cereale, MapMan bin assignment (PLAZA 5.0)

Identifier: 17.3.1.1.1
Parent bin: Protein biosynthesis > mRNA quality control > Exon Junction complex (EJC) > core components

Genes assigned to this bin (4):
GWHGASIY022472, GWHGASIY017600, GWHGASIY011861, GWHGASIY020213
